MapMan bin: Protein biosynthesis > ribosome biogenesis > large ribosomal subunit (LSU) > LSU proteome > component RPL11
Species: Chlamydomonas reinhardtii
Database: MapMan bin assignment (PLAZA 5.0)
Identifier: 17.1.2.1.11
Parent bin: Protein biosynthesis > ribosome biogenesis > large ribosomal subunit (LSU) > LSU proteome

Genes assigned to this bin (1):
- CHLRE_01g027000v5 (ribosomal protein L11)
